Organism: Plesiomonas shigelloides 302-73. Proteins placed by automatic annotation (unreviewed entries).

Member: D-alanine--D-alanine ligase (EC 6.3.2.4). Genes: ddl (PLESHI_04967, R8AT76)
  2 D-alanine + ATP = D-alanyl-D-alanine + ADP + phosphate + H(+) [RHEA:11224]
Member: UDP-N-acetylmuramate dehydrogenase (EC 1.3.1.98). Genes: murB (PLESHI_16214, R8AM00)
  UDP-N-acetyl-alpha-D-muramate + NADP(+) = UDP-N-acetyl-3-O-(1-carboxyvinyl)-alpha-D-glucosamine + NADPH + H(+) [RHEA:12248]
Member: glutamate racemase (EC 5.1.1.3). Genes: murI (PLESHI_16262, R8ALW0)
  L-glutamate = D-glutamate [RHEA:12813]
Member: UDP-N-acetylmuramoyl-L-alanine--D-glutamate ligase (EC 6.3.2.9). Genes: murD (PLESHI_04987, R8AT83)
  UDP-N-acetyl-alpha-D-muramoyl-L-alanine + D-glutamate + ATP = UDP-N-acetyl-alpha-D-muramoyl-L-alanyl-D-glutamate + ADP + phosphate + H(+) [RHEA:16429]
Member: UDP-N-acetylglucosamine 1-carboxyvinyltransferase (EC 2.5.1.7). Genes: murA (PLESHI_05112, R8ATA6)
  phosphoenolpyruvate + UDP-N-acetyl-alpha-D-glucosamine = UDP-N-acetyl-3-O-(1-carboxyvinyl)-alpha-D-glucosamine + phosphate [RHEA:18681]
Member: UDP-N-acetylmuramate--L-alanine ligase (EC 6.3.2.8). Genes: murC (PLESHI_04972, R8AT68)
  UDP-N-acetyl-alpha-D-muramate + L-alanine + ATP = UDP-N-acetyl-alpha-D-muramoyl-L-alanine + ADP + phosphate + H(+) [RHEA:23372]
Member: UDP-N-acetylmuramoyl-L-alanyl-D-glutamate--2,6-diaminopimelate ligase (EC 6.3.2.13). Genes: murE (PLESHI_05002, R8AT84)
  UDP-N-acetyl-alpha-D-muramoyl-L-alanyl-D-glutamate + meso-2,6-diaminopimelate + ATP = UDP-N-acetyl-alpha-D-muramoyl-L-alanyl-gamma-D-glutamyl-meso-2,6-diaminopimelate + ADP + phosphate + H(+) [RHEA:23676]
Member: peptidoglycan glycosyltransferase (EC 2.4.99.28). Genes: mrdB (PLESHI_13338, R8ANM2), mrcA (PLESHI_05787, R8ASP5), ftsW (PLESHI_04982, R8AT65), mrcB (PLESHI_04682, R8ATE6), mtgA (PLESHI_04172, R8ATP6)
  [GlcNAc-(1->4)-Mur2Ac(oyl-L-Ala-gamma-D-Glu-L-Lys-D-Ala-D-Ala)](n)-di-trans,octa-cis-undecaprenyl diphosphate + beta-D-GlcNAc-(1->4)-Mur2Ac(oyl-L-Ala-gamma-D-Glu-L-Lys-D-Ala-D-Ala)-di-trans,octa-cis-undecaprenyl diphosphate = [GlcNAc-(1->4)-Mur2Ac(oyl-L-Ala-gamma-D-Glu-L-Lys-D-Ala-D-Ala)](n+1)-di-trans,octa-cis-undecaprenyl diphosphate + di-trans,octa-cis-undecaprenyl diphosphate + H(+) [RHEA:23708]
Member: UDP-N-acetylmuramoyl-tripeptide--D-alanyl-D-alanine ligase (EC 6.3.2.10). Genes: murF (PLESHI_04997, R8AT73)
  D-alanyl-D-alanine + UDP-N-acetyl-alpha-D-muramoyl-L-alanyl-gamma-D-glutamyl-meso-2,6-diaminopimelate + ATP = UDP-N-acetyl-alpha-D-muramoyl-L-alanyl-gamma-D-glutamyl-meso-2,6-diaminopimeloyl-D-alanyl-D-alanine + ADP + phosphate + H(+) [RHEA:28374]
Member: phospho-N-acetylmuramoyl-pentapeptide-transferase (EC 2.7.8.13). Genes: mraY (PLESHI_04992, R8AT81)
  UDP-N-acetyl-alpha-D-muramoyl-L-alanyl-gamma-D-glutamyl-meso-2,6-diaminopimeloyl-D-alanyl-D-alanine + di-trans,octa-cis-undecaprenyl phosphate = di-trans,octa-cis-undecaprenyl diphospho-N-acetyl-alpha-D-muramoyl-L-alanyl-D-glutamyl-meso-2,6-diaminopimeloyl-D-alanyl-D-alanine + UMP [RHEA:28386]
Member: undecaprenyldiphospho-muramoylpentapeptide beta-N-acetylglucosaminyltransferase (EC 2.4.1.227). Genes: murG (PLESHI_04977, R8AT79)
  di-trans,octa-cis-undecaprenyl diphospho-N-acetyl-alpha-D-muramoyl-L-alanyl-D-glutamyl-meso-2,6-diaminopimeloyl-D-alanyl-D-alanine + UDP-N-acetyl-alpha-D-glucosamine = di-trans,octa-cis-undecaprenyl diphospho-[N-acetyl-alpha-D-glucosaminyl-(1->4)]-N-acetyl-alpha-D-muramoyl-L-alanyl-D-glutamyl-meso-2,6-diaminopimeloyl-D-alanyl-D-alanine + UDP + H(+) [RHEA:31227]
Other members. Genes: murJ (PLESHI_15113, R8AMM9), mrdA (PLESHI_13333, R8ANI4), PLESHI_13348 (R8ANM1), PLESHI_12540 (R8ANR4), PLESHI_12400 (R8AP38), PLESHI_07870 (R8ARV5), ftsI (PLESHI_05007, R8AT70), PLESHI_00927 (R8AUP4)

Pathway: peptidoglycan biosynthesis (cell wall biogenesis) in Plesiomonas shigelloides 302-73.
